# RNA processing > pre-mRNA splicing > spliceosome-associated non-snRNP factor activities > splicing factor (RS31/40/41)

Organism: Lupinus albus
Source: MapMan bin assignment (PLAZA 5.0)

Genes assigned to this bin (6):
- Lalb_Chr04g0261411
- Lalb_Chr06g0160981
- Lalb_Chr10g0097501
- Lalb_Chr17g0342811
- Lalb_Chr18g0044511
- Lalb_Chr21g0304941

Identifier: 16.2.6.3
Parent bin: RNA processing > pre-mRNA splicing > spliceosome-associated non-snRNP factor activities
